# Predicted complex ELP1-IVNS1ABP-LIPE-PRPS1 and others
Organism: Homo sapiens
Complex Portal accession: CPX-21568

Components:
PRPSAP2 (Phosphoribosyl pyrophosphate synthase-associated protein 2, UniProt O60256)
ELP1 (Elongator complex protein 1, UniProt O95163)
PRPS1L1 (Ribose-phosphate pyrophosphokinase 3, UniProt P21108)
PRPS1 (Ribose-phosphate pyrophosphokinase 1, UniProt P60891)
LIPE (Hormone-sensitive lipase, UniProt Q05469)
IVNS1ABP (Influenza virus NS1A-binding protein, UniProt Q9Y6Y0)

hu.MAP: huMAP3_00478.1
Evidence: machine learning method evidence used in automatic assertion (ECO:0008004)